EMBL GEMs Chitinibacter tainanensis DSM 15459: Glycerophospholipid metabolism (part 2 of 2)
Organism: Chitinibacter tainanensis DSM 15459
183 reactions and 20 genes.
The model file names no subsystems; reactions are grouped by the subsystem or pathway that their identifiers have in BiGG, VMH, KEGG or MetaCyc, so a group may be only a fragment of its pathway.

- 2-hexadec-9-enoyl-sn-glycerol 3-phosphate + H2O -> Glycerol 3-phosphate + 2 H+ + Hexadecenoate (n-C16:1) in the cytosol. Lysophospholipase L2 (2-acylglycerophosphotidate, n-C16:1), no gene assigned.
- 2-octadecanoyl-sn-glycerol 3-phosphate + H2O -> Glycerol 3-phosphate + 2 H+ + Octadecanoate (n-C18:0) in the cytosol. Lysophospholipase L2 (2-acylglycerophosphotidate, n-C18:0) (EC 3.1.1.5), no gene assigned.
- 2-octadec-11-enoyl-sn-glycerol 3-phosphate + H2O -> Glycerol 3-phosphate + 2 H+ + Octadecenoate (n-C18:1) in the cytosol. Lysophospholipase L2 (2-acylglycerophosphotidate, n-C18:1), no gene assigned.
- H2O + Phosphatidylglycerophosphate (didodecanoyl, n-C12:0) -> Phosphatidylglycerol (didodecanoyl, n-C12:0) + Phosphate in the periplasm. Phosphatidylglycerol phosphate phosphatase (periplasm, n-C14:0) (EC 3.1.3.27), encoded by WP_034619129.1.
- 2 Phosphatidylglycerol (didodecanoyl, n-C12:0) <-> Cardiolipin (tetradodecanoyl, n-C12:0) + Glycerol in the periplasm. Cardiolipin synthase (periplasmic, n-C12:0), encoded by WP_028448983.1.
- Cardiolipin (tetradodecanoyl, n-C12:0) + H2O -> H+ + 1,2-didodecanoyl-sn-glycerol 3-phosphate + Phosphatidylglycerol (didodecanoyl, n-C12:0) in the periplasm. Cardiolipin hydrolase (periplasm, n-C12:0), no gene assigned.
- H2O + 1,2-didodecanoyl-sn-glycerol 3-phosphate -> 2-dodecanoyl-sn-glycerol 3-phosphate + Dodecanoate (n-C12:0) in the periplasm. Phospholipase A1 (phosphatidate, n-C12:0) (periplasm) (EC 3.1.1.32), encoded by WP_051259029.1.
- H2O + 1,2-didodecanoyl-sn-glycerol 3-phosphate -> 1-dodecanoyl-sn-glycerol 3-phosphate + Dodecanoate (n-C12:0) + H+ in the periplasm. Phospholipase A2 (phosphatidate, n-C12:0) (periplasm) (EC 3.1.1.4), encoded by WP_051259029.1.
- 1-dodecanoyl-sn-glycerol 3-phosphate + H2O -> Dodecanoate (n-C12:0) + Glycerol 3-phosphate + H+ in the periplasm. Lysophospholipase L1 (2-acylglycerophosphotidate, n-C12:0) (periplasm) (EC 3.1.1.5), encoded by WP_028450143.1 or WP_084414425.1.
- H2O + Phosphatidylglycerol (didodecanoyl, n-C12:0) -> 2-Acyl-sn-glycero-3-phosphoglycerol (n-C12:0) + Dodecanoate (n-C12:0) + H+ in the periplasm. Phospholipase A1 (phosphatidylglycerol, n-C12:0) (periplasm), encoded by WP_051259029.1.
- H2O + Phosphatidylglycerol (didodecanoyl, n-C12:0) -> 1-Acyl-sn-glycero-3-phosphoglycerol (n-C12:0) + Dodecanoate (n-C12:0) + H+ in the periplasm. Phospholipase A2 (phosphatidylglycerol, n-C12:0) (periplasm), encoded by WP_051259029.1.
- 1-Acyl-sn-glycero-3-phosphoglycerol (n-C12:0) + H2O -> Dodecanoate (n-C12:0) + Glycerophosphoglycerol + H+ in the periplasm. Lysophospholipase L1 (2-acylglycerophosphoglycerol, n-C12:0) (periplasm), encoded by WP_028450143.1 or WP_084414425.1.
- Glycerophosphoglycerol + H2O -> Glycerol + Glycerol 3-phosphate + H+ in the periplasm. Glycerophosphodiester phosphodiesterase (Glycerophosphoglycerol) (EC 3.1.4.46), no gene assigned.
- 2 Phosphatidylglycerol (ditetradecanoyl, n-C14:0) <-> Cardiolipin (tetratetradecanoyl, n-C14:0) + Glycerol in the periplasm. Cardiolipin synthase (periplasmic, n-C14:0), encoded by WP_028448983.1.
- Cardiolipin (tetratetradecanoyl, n-C14:0) + H2O -> H+ + 1,2-ditetradecanoyl-sn-glycerol 3-phosphate + Phosphatidylglycerol (ditetradecanoyl, n-C14:0) in the periplasm. Cardiolipin hydrolase (periplasm, n-C14:0), no gene assigned.
- H2O + 1,2-ditetradecanoyl-sn-glycerol 3-phosphate -> 2-tetradecanoyl-sn-glycerol 3-phosphate + Tetradecanoate (n-C14:0) in the periplasm. Phospholipase A1 (phosphatidate, n-C14:0) (periplasm) (EC 3.1.1.32), encoded by WP_051259029.1.
- H2O + 1,2-ditetradecanoyl-sn-glycerol 3-phosphate -> 1-tetradecanoyl-sn-glycerol 3-phosphate + H+ + Tetradecanoate (n-C14:0) in the periplasm. Phospholipase A2 (phosphatidate, n-C14:0) (periplasm) (EC 3.1.1.4), encoded by WP_051259029.1.
- 1-tetradecanoyl-sn-glycerol 3-phosphate + H2O -> Glycerol 3-phosphate + H+ + Tetradecanoate (n-C14:0) in the periplasm. Lysophospholipase L1 (2-acylglycerophosphotidate, n-C14:0) (periplasm) (EC 3.1.1.5), encoded by WP_028450143.1 or WP_084414425.1.
- H2O + Phosphatidylglycerol (ditetradecanoyl, n-C14:0) -> 2-Acyl-sn-glycero-3-phosphoglycerol (n-C14:0) + H+ + Tetradecanoate (n-C14:0) in the periplasm. Phospholipase A1 (phosphatidylglycerol, n-C14:0) (periplasm), encoded by WP_051259029.1.
- H2O + Phosphatidylglycerol (ditetradecanoyl, n-C14:0) -> 1-Acyl-sn-glycero-3-phosphoglycerol (n-C14:0) + H+ + Tetradecanoate (n-C14:0) in the periplasm. Phospholipase A2 (phosphatidylglycerol, n-C14:0) (periplasm), encoded by WP_051259029.1.
- 1-Acyl-sn-glycero-3-phosphoglycerol (n-C14:0) + H2O -> Glycerophosphoglycerol + H+ + Tetradecanoate (n-C14:0) in the periplasm. Lysophospholipase L1 (2-acylglycerophosphoglycerol, n-C14:0) (periplasm), encoded by WP_028450143.1 or WP_084414425.1.
- 2 Phosphatidylglycerol (ditetradec-7-enoyl, n-C14:1) <-> Cardiolipin (tetratetradec-7-enoyl, n-C14:1) + Glycerol in the periplasm. Cardiolipin synthase (periplasmic, n-C14:1), encoded by WP_028448983.1.
- Cardiolipin (tetratetradec-7-enoyl, n-C14:1) + H2O -> H+ + 1,2-ditetradec-7-enoyl-sn-glycerol 3-phosphate + Phosphatidylglycerol (ditetradec-7-enoyl, n-C14:1) in the periplasm. Cardiolipin hydrolase (periplasm, n-C14:1), no gene assigned.
- H2O + 1,2-ditetradec-7-enoyl-sn-glycerol 3-phosphate -> 2-tetradec-7-enoyl-sn-glycerol 3-phosphate + Tetradecenoate (n-C14:1) in the periplasm. Phospholipase A1 (phosphatidate, n-C14:1) (periplasm) (EC 3.1.1.32), encoded by WP_051259029.1.
- H2O + 1,2-ditetradec-7-enoyl-sn-glycerol 3-phosphate -> 1-tetradec-7-enoyl-sn-glycerol 3-phosphate + H+ + Tetradecenoate (n-C14:1) in the periplasm. Phospholipase A2 (phosphatidate, n-C14:1) (periplasm) (EC 3.1.1.4), encoded by WP_051259029.1.
- 1-tetradec-7-enoyl-sn-glycerol 3-phosphate + H2O -> Glycerol 3-phosphate + H+ + Tetradecenoate (n-C14:1) in the periplasm. Lysophospholipase L1 (2-acylglycerophosphotidate, n-C14:1) (periplasm) (EC 3.1.1.5), encoded by WP_028450143.1 or WP_084414425.1.
- H2O + Phosphatidylglycerol (ditetradec-7-enoyl, n-C14:1) -> 2-Acyl-sn-glycero-3-phosphoglycerol (n-C14:1) + H+ + Tetradecenoate (n-C14:1) in the periplasm. Phospholipase A1 (phosphatidylglycerol, n-C14:1) (periplasm), encoded by WP_051259029.1.
- H2O + Phosphatidylglycerol (ditetradec-7-enoyl, n-C14:1) -> 1-Acyl-sn-glycero-3-phosphoglycerol (n-C14:1) + H+ + Tetradecenoate (n-C14:1) in the periplasm. Phospholipase A2 (phosphatidylglycerol, n-C14:1) (periplasm), encoded by WP_051259029.1.
- 1-Acyl-sn-glycero-3-phosphoglycerol (n-C14:1) + H2O -> Glycerophosphoglycerol + H+ + Tetradecenoate (n-C14:1) in the periplasm. Lysophospholipase L1 (2-acylglycerophosphoglycerol, n-C14:1) (periplasm), encoded by WP_028450143.1 or WP_084414425.1.
- 2 Phosphatidylglycerol (dihexadecanoyl, n-C16:0) <-> Cardiolipin (tetrahexadecanoyl, n-C16:0) + Glycerol in the periplasm. Cardiolipin synthase (periplasmic, n-C16:0), encoded by WP_028448983.1.
- Cardiolipin (tetrahexadecanoyl, n-C16:0) + H2O -> H+ + 1,2-dihexadecanoyl-sn-glycerol 3-phosphate + Phosphatidylglycerol (dihexadecanoyl, n-C16:0) in the periplasm. Cardiolipin hydrolase (periplasm, n-C16:0), no gene assigned.
- H2O + 1,2-dihexadecanoyl-sn-glycerol 3-phosphate -> 2-hexadecanoyl-sn-glycerol 3-phosphate + Hexadecanoate (n-C16:0) in the periplasm. Phospholipase A1 (phosphatidate, n-C16:0) (periplasm) (EC 3.1.1.32), encoded by WP_051259029.1.
- H2O + 1,2-dihexadecanoyl-sn-glycerol 3-phosphate -> 1-hexadecanoyl-sn-glycerol 3-phosphate + H+ + Hexadecanoate (n-C16:0) in the periplasm. Phospholipase A2 (phosphatidate, n-C16:0) (periplasm) (EC 3.1.1.4), encoded by WP_051259029.1.
- 1-hexadecanoyl-sn-glycerol 3-phosphate + H2O -> Glycerol 3-phosphate + H+ + Hexadecanoate (n-C16:0) in the periplasm. Lysophospholipase L1 (2-acylglycerophosphotidate, n-C16:0) (periplasm) (EC 3.1.1.5), encoded by WP_028450143.1 or WP_084414425.1.
- H2O + Phosphatidylglycerol (dihexadecanoyl, n-C16:0) -> 2-Acyl-sn-glycero-3-phosphoglycerol (n-C16:0) + H+ + Hexadecanoate (n-C16:0) in the periplasm. Phospholipase A1 (phosphatidylglycerol, n-C16:0) (periplasm), encoded by WP_051259029.1.
- H2O + Phosphatidylglycerol (dihexadecanoyl, n-C16:0) -> 1-Acyl-sn-glycero-3-phosphoglycerol (n-C16:0) + H+ + Hexadecanoate (n-C16:0) in the periplasm. Phospholipase A2 (phosphatidylglycerol, n-C16:0) (periplasm), encoded by WP_051259029.1.
- 1-Acyl-sn-glycero-3-phosphoglycerol (n-C16:0) + H2O -> Glycerophosphoglycerol + H+ + Hexadecanoate (n-C16:0) in the periplasm. Lysophospholipase L1 (2-acylglycerophosphoglycerol, n-C16:0) (periplasm), encoded by WP_028450143.1 or WP_084414425.1.
- 2 Phosphatidylglycerol (dihexadec-9-enoyl, n-C16:1) <-> Cardiolipin (tetrahexadec-9-enoyl, n-C16:1) + Glycerol in the periplasm. Cardiolipin synthase (periplasmic, n-C16:1), encoded by WP_028448983.1.
- Cardiolipin (tetrahexadec-9-enoyl, n-C16:1) + H2O -> H+ + 1,2-dihexadec-9-enoyl-sn-glycerol 3-phosphate + Phosphatidylglycerol (dihexadec-9-enoyl, n-C16:1) in the periplasm. Cardiolipin hydrolase (periplasm, n-C16:1), no gene assigned.
- H2O + 1,2-dihexadec-9-enoyl-sn-glycerol 3-phosphate -> 2-hexadec-9-enoyl-sn-glycerol 3-phosphate + Hexadecenoate (n-C16:1) in the periplasm. Phospholipase A1 (phosphatidate, n-C16:1) (periplasm), encoded by WP_051259029.1.
- H2O + 1,2-dihexadec-9-enoyl-sn-glycerol 3-phosphate -> 1-hexadec-9-enoyl-sn-glycerol 3-phosphate + H+ + Hexadecenoate (n-C16:1) in the periplasm. Phospholipase A2 (phosphatidate, n-C16:1) (periplasm), encoded by WP_051259029.1.
- 1-hexadec-9-enoyl-sn-glycerol 3-phosphate + H2O -> Glycerol 3-phosphate + H+ + Hexadecenoate (n-C16:1) in the periplasm. Lysophospholipase L1 (2-acylglycerophosphotidate, n-C16:1) (periplasm), encoded by WP_028450143.1 or WP_084414425.1.
- H2O + Phosphatidylglycerol (dihexadec-9-enoyl, n-C16:1) -> 2-Acyl-sn-glycero-3-phosphoglycerol (n-C16:1) + H+ + Hexadecenoate (n-C16:1) in the periplasm. Phospholipase A1 (phosphatidylglycerol, n-C16:1) (periplasm), encoded by WP_051259029.1.
- H2O + Phosphatidylglycerol (dihexadec-9-enoyl, n-C16:1) -> 1-Acyl-sn-glycero-3-phosphoglycerol (n-C16:1) + H+ + Hexadecenoate (n-C16:1) in the periplasm. Phospholipase A2 (phosphatidylglycerol, n-C16:1) (periplasm), encoded by WP_051259029.1.
- 1-Acyl-sn-glycero-3-phosphoglycerol (n-C16:1) + H2O -> Glycerophosphoglycerol + H+ + Hexadecenoate (n-C16:1) in the periplasm. Lysophospholipase L1 (2-acylglycerophosphoglycerol, n-C16:1) (periplasm), encoded by WP_028450143.1 or WP_084414425.1.
- 2 Phosphatidylglycerol (dioctadecanoyl, n-C18:0) <-> Cardiolipin (tetraoctadecanoyl, n-C18:0) + Glycerol in the periplasm. Cardiolipin synthase (periplasmic, n-C18:0), encoded by WP_028448983.1.
- Cardiolipin (tetraoctadecanoyl, n-C18:0) + H2O -> H+ + 1,2-dioctadecanoyl-sn-glycerol 3-phosphate + Phosphatidylglycerol (dioctadecanoyl, n-C18:0) in the periplasm. Cardiolipin hydrolase (periplasm, n-C18:0), no gene assigned.
- H2O + 1,2-dioctadecanoyl-sn-glycerol 3-phosphate -> 2-octadecanoyl-sn-glycerol 3-phosphate + Octadecanoate (n-C18:0) in the periplasm. Phospholipase A1 (phosphatidate, n-C18:0) (periplasm) (EC 3.1.1.32), encoded by WP_051259029.1.
- H2O + 1,2-dioctadecanoyl-sn-glycerol 3-phosphate -> 1-octadecanoyl-sn-glycerol 3-phosphate + H+ + Octadecanoate (n-C18:0) in the periplasm. Phospholipase A2 (phosphatidate, n-C18:0) (periplasm) (EC 3.1.1.4), encoded by WP_051259029.1.
- 1-octadecanoyl-sn-glycerol 3-phosphate + H2O -> Glycerol 3-phosphate + H+ + Octadecanoate (n-C18:0) in the periplasm. Lysophospholipase L1 (2-acylglycerophosphotidate, n-C18:0) (periplasm) (EC 3.1.1.5), encoded by WP_028450143.1 or WP_084414425.1.
- H2O + Phosphatidylglycerol (dioctadecanoyl, n-C18:0) -> 2-Acyl-sn-glycero-3-phosphoglycerol (n-C18:0) + H+ + Octadecanoate (n-C18:0) in the periplasm. Phospholipase A1 (phosphatidylglycerol, n-C18:0) (periplasm), encoded by WP_051259029.1.
- H2O + Phosphatidylglycerol (dioctadecanoyl, n-C18:0) -> 1-Acyl-sn-glycero-3-phosphoglycerol (n-C18:0) + H+ + Octadecanoate (n-C18:0) in the periplasm. Phospholipase A2 (phosphatidylglycerol, n-C18:0) (periplasm), encoded by WP_051259029.1.
- 1-Acyl-sn-glycero-3-phosphoglycerol (n-C18:0) + H2O -> Glycerophosphoglycerol + H+ + Octadecanoate (n-C18:0) in the periplasm. Lysophospholipase L1 (2-acylglycerophosphoglycerol, n-C18:0) (periplasm), encoded by WP_028450143.1 or WP_084414425.1.
- 2 Phosphatidylglycerol (dioctadec-11-enoyl, n-C18:1) <-> Cardiolipin (tetraoctadec-11-enoyl, n-C18:1) + Glycerol in the periplasm. Cardiolipin synthase (periplasmic, n-C18:1), encoded by WP_028448983.1.
- Cardiolipin (tetraoctadec-11-enoyl, n-C18:1) + H2O -> H+ + 1,2-dioctadec-11-enoyl-sn-glycerol 3-phosphate + Phosphatidylglycerol (dioctadec-11-enoyl, n-C18:1) in the periplasm. Cardiolipin hydrolase (periplasm, n-C18:1), no gene assigned.
- H2O + 1,2-dioctadec-11-enoyl-sn-glycerol 3-phosphate -> 2-octadec-11-enoyl-sn-glycerol 3-phosphate + Octadecenoate (n-C18:1) in the periplasm. Phospholipase A1 (phosphatidate, n-C18:1) (periplasm), encoded by WP_051259029.1.
- H2O + 1,2-dioctadec-11-enoyl-sn-glycerol 3-phosphate -> 1-octadec-11-enoyl-sn-glycerol 3-phosphate + H+ + Octadecenoate (n-C18:1) in the periplasm. Phospholipase A2 (phosphatidate, n-C18:1) (periplasm), encoded by WP_051259029.1.
- 1-octadec-11-enoyl-sn-glycerol 3-phosphate + H2O -> Glycerol 3-phosphate + H+ + Octadecenoate (n-C18:1) in the periplasm. Lysophospholipase L1 (2-acylglycerophosphotidate, n-C18:1) (periplasm), encoded by WP_028450143.1 or WP_084414425.1.
- H2O + Phosphatidylglycerol (dioctadec-11-enoyl, n-C18:1) -> 2-Acyl-sn-glycero-3-phosphoglycerol (n-C18:1) + H+ + Octadecenoate (n-C18:1) in the periplasm. Phospholipase A1 (phosphatidylglycerol, n-C18:1) (periplasm), encoded by WP_051259029.1.
- H2O + Phosphatidylglycerol (dioctadec-11-enoyl, n-C18:1) -> 1-Acyl-sn-glycero-3-phosphoglycerol (n-C18:1) + H+ + Octadecenoate (n-C18:1) in the periplasm. Phospholipase A2 (phosphatidylglycerol, n-C18:1) (periplasm), encoded by WP_051259029.1.
- 1-Acyl-sn-glycero-3-phosphoglycerol (n-C18:1) + H2O -> Glycerophosphoglycerol + H+ + Octadecenoate (n-C18:1) in the periplasm. Lysophospholipase L1 (2-acylglycerophosphoglycerol, n-C18:1) (periplasm), encoded by WP_028450143.1 or WP_084414425.1.
- H2O + Phosphatidylglycerophosphate (ditetradecanoyl, n-C14:0) -> Phosphatidylglycerol (ditetradecanoyl, n-C14:0) + Phosphate in the periplasm. Phosphatidylglycerol phosphate phosphatase (periplasm, n-C14:0), encoded by WP_034619129.1.
- H2O + Phosphatidylglycerophosphate (ditetradec-7-enoyl, n-C14:1) -> Phosphatidylglycerol (ditetradec-7-enoyl, n-C14:1) + Phosphate in the periplasm. Phosphatidylglycerol phosphate phosphatase (periplasm, n-C14:1), encoded by WP_034619129.1.
- H2O + Phosphatidylglycerophosphate (dihexadecanoyl, n-C16:0) -> Phosphatidylglycerol (dihexadecanoyl, n-C16:0) + Phosphate in the periplasm. Phosphatidylglycerol phosphate phosphatase (periplasm, n-C16:0) (EC 3.1.3.27), encoded by WP_034619129.1.
- H2O + Phosphatidylglycerophosphate (dihexadec-9-enoyl, n-C16:1) -> Phosphatidylglycerol (dihexadec-9-enoyl, n-C16:1) + Phosphate in the periplasm. Phosphatidylglycerol phosphate phosphatase (periplasm, n-C16:1) (EC 3.1.3.27), encoded by WP_034619129.1.
- H2O + Phosphatidylglycerophosphate (dioctadecanoyl, n-C18:0) -> Phosphatidylglycerol (dioctadecanoyl, n-C18:0) + Phosphate in the periplasm. Phosphatidylglycerol phosphate phosphatase (periplasm, n-C18:0) (EC 3.1.3.27), encoded by WP_034619129.1.
- H2O + Phosphatidylglycerophosphate (dioctadec-11-enoyl, n-C18:1) -> Phosphatidylglycerol (dioctadec-11-enoyl, n-C18:1) + Phosphate in the periplasm. Phosphatidylglycerol phosphate phosphatase (periplasm, n-C18:1) (EC 3.1.3.27), encoded by WP_034619129.1.
- H2O + Phosphatidylethanolamine (didodecanoyl, n-C12:0) -> 2-Acyl-sn-glycero-3-phosphoethanolamine (n-C12:0) + Dodecanoate (n-C12:0) + H+ in the periplasm. Phospholipase A1 (phosphatidylethanolamine, n-C12:0) (periplasm), encoded by WP_051259029.1.
- H2O + Phosphatidylethanolamine (ditetradecanoyl, n-C14:0) -> 2-Acyl-sn-glycero-3-phosphoethanolamine (n-C14:0) + H+ + Tetradecanoate (n-C14:0) in the periplasm. Phospholipase A1 (phosphatidylethanolamine, n-C14:0) (periplasm), encoded by WP_051259029.1.
- H2O + Phosphatidylethanolamine (ditetradec-7-enoyl, n-C14:1) -> 2-Acyl-sn-glycero-3-phosphoethanolamine (n-C14:1) + H+ + Tetradecenoate (n-C14:1) in the periplasm. Phospholipase A1 (phosphatidylethanolamine, n-C14:1) (periplasm), encoded by WP_051259029.1.
- H2O + Phosphatidylethanolamine (dihexadecanoyl, n-C16:0) -> 2-Acyl-sn-glycero-3-phosphoethanolamine (n-C16:0) + H+ + Hexadecanoate (n-C16:0) in the periplasm. Phospholipase A1 (phosphatidylethanolamine, n-C16:0) (periplasm) (EC 3.1.1.32), encoded by WP_051259029.1.
- H2O + Phosphatidylethanolamine (dihexadec-9enoyl, n-C16:1) -> 2-Acyl-sn-glycero-3-phosphoethanolamine (n-C16:1) + H+ + Hexadecenoate (n-C16:1) in the periplasm. Phospholipase A1 (phosphatidylethanolamine, n-C16:1) (periplasm), encoded by WP_051259029.1.
- H2O + Phosphatidylethanolamine (dioctadecanoyl, n-C18:0) -> 2-Acyl-sn-glycero-3-phosphoethanolamine (n-C18:0) + H+ + Octadecanoate (n-C18:0) in the periplasm. Phospholipase A1 (phosphatidylethanolamine, n-C18:0) (periplasm) (EC 3.1.1.32), encoded by WP_051259029.1.
- H2O + Phosphatidylethanolamine (dioctadec-11-enoyl, n-C18:1) -> 2-Acyl-sn-glycero-3-phosphoethanolamine (n-C18:1) + H+ + Octadecenoate (n-C18:1) in the periplasm. Phospholipase A1 (phosphatidylethanolamine, n-C18:1) (periplasm), encoded by WP_051259029.1.
- H2O + Phosphatidylethanolamine (didodecanoyl, n-C12:0) -> 1-Acyl-sn-glycero-3-phosphoethanolamine (n-C12:0) + Dodecanoate (n-C12:0) + H+ in the periplasm. Phospholipase A2 (phosphatidylethanolamine, n-C12:0) (periplasm), encoded by WP_051259029.1.
- 1-Acyl-sn-glycero-3-phosphoethanolamine (n-C12:0) + H2O -> Dodecanoate (n-C12:0) + Sn-Glycero-3-phosphoethanolamine + H+ in the periplasm. Lysophospholipase L1 (2-acylglycerophosphoethanolamine, n-C12:0) (periplasm), encoded by WP_028450143.1 or WP_084414425.1.
- H2O + Phosphatidylethanolamine (ditetradecanoyl, n-C14:0) -> 1-Acyl-sn-glycero-3-phosphoethanolamine (n-C14:0) + H+ + Tetradecanoate (n-C14:0) in the periplasm. Phospholipase A2 (phosphatidylethanolamine, n-C14:0) (periplasm), encoded by WP_051259029.1.
- 1-Acyl-sn-glycero-3-phosphoethanolamine (n-C14:0) + H2O -> Sn-Glycero-3-phosphoethanolamine + H+ + Tetradecanoate (n-C14:0) in the periplasm. Lysophospholipase L1 (2-acylglycerophosphoethanolamine, n-C14:0) (periplasm), encoded by WP_028450143.1 or WP_084414425.1.
- H2O + Phosphatidylethanolamine (ditetradec-7-enoyl, n-C14:1) -> 1-Acyl-sn-glycero-3-phosphoethanolamine (n-C14:1) + H+ + Tetradecenoate (n-C14:1) in the periplasm. Phospholipase A2 (phosphatidylethanolamine, n-C14:1) (periplasm), encoded by WP_051259029.1.
- 1-Acyl-sn-glycero-3-phosphoethanolamine (n-C14:1) + H2O -> Sn-Glycero-3-phosphoethanolamine + H+ + Tetradecenoate (n-C14:1) in the periplasm. Lysophospholipase L1 (2-acylglycerophosphoethanolamine, n-C14:1) (periplasm), encoded by WP_028450143.1 or WP_084414425.1.
- H2O + Phosphatidylethanolamine (dihexadecanoyl, n-C16:0) -> 1-Acyl-sn-glycero-3-phosphoethanolamine (n-C16:0) + H+ + Hexadecanoate (n-C16:0) in the periplasm. Phospholipase A2 (phosphatidylethanolamine, n-C16:0) (periplasm), encoded by WP_051259029.1.
- 1-Acyl-sn-glycero-3-phosphoethanolamine (n-C16:0) + H2O -> Sn-Glycero-3-phosphoethanolamine + H+ + Hexadecanoate (n-C16:0) in the periplasm. Lysophospholipase L1 (2-acylglycerophosphoethanolamine, n-C16:0) (periplasm), encoded by WP_028450143.1 or WP_084414425.1.
- H2O + Phosphatidylethanolamine (dihexadec-9enoyl, n-C16:1) -> 1-Acyl-sn-glycero-3-phosphoethanolamine (n-C16:1) + H+ + Hexadecenoate (n-C16:1) in the periplasm. Phospholipase A2 (phosphatidylethanolamine, n-C16:1) (periplasm), encoded by WP_051259029.1.
- 1-Acyl-sn-glycero-3-phosphoethanolamine (n-C16:1) + H2O -> Sn-Glycero-3-phosphoethanolamine + H+ + Hexadecenoate (n-C16:1) in the periplasm. Lysophospholipase L1 (2-acylglycerophosphoethanolamine, n-C16:1) (periplasm), encoded by WP_028450143.1 or WP_084414425.1.
- H2O + Phosphatidylethanolamine (dioctadecanoyl, n-C18:0) -> 1-Acyl-sn-glycero-3-phosphoethanolamine (n-C18:0) + H+ + Octadecanoate (n-C18:0) in the periplasm. Phospholipase A2 (phosphatidylethanolamine, n-C18:0) (periplasm), encoded by WP_051259029.1.
- 1-Acyl-sn-glycero-3-phosphoethanolamine (n-C18:0) + H2O -> Sn-Glycero-3-phosphoethanolamine + H+ + Octadecanoate (n-C18:0) in the periplasm. Lysophospholipase L1 (2-acylglycerophosphoethanolamine, n-C18:0) (periplasm), encoded by WP_028450143.1 or WP_084414425.1.
- H2O + Phosphatidylethanolamine (dioctadec-11-enoyl, n-C18:1) -> 1-Acyl-sn-glycero-3-phosphoethanolamine (n-C18:1) + H+ + Octadecenoate (n-C18:1) in the periplasm. Phospholipase A2 (phosphatidylethanolamine, n-C18:1) (periplasm), encoded by WP_051259029.1.
- 1-Acyl-sn-glycero-3-phosphoethanolamine (n-C18:1) + H2O -> Sn-Glycero-3-phosphoethanolamine + H+ + Octadecenoate (n-C18:1) in the periplasm. Lysophospholipase L1 (2-acylglycerophosphoethanolamine, n-C18:1) (periplasm), encoded by WP_028450143.1 or WP_084414425.1.